A KEGG organism pathway
Organism: Nocardia cyriacigeorgica (Prokaryotes > Bacteria > Actinomycetota > Nocardia)
The steps and any description are KEGG's general ones. This genome's genes are matched to them by orthology.

## Reaction sequence 1 (genes listed for only part of it)
1. Tetrahydrofolate <=> 5,10-Methylenetetrahydrofolate. 5,10-Methylenetetrahydrofolate + Glycine + H2O <=> Tetrahydrofolate + L-Serine (R00945, EC 2.1.2.1). Catalysed by glycine hydroxymethyltransferase: glyA (NOCYR_4589).
2. 5,10-Methylenetetrahydrofolate <=> 5,10-Methenyltetrahydrofolate. 5,10-Methylenetetrahydrofolate + NADP+ <=> 5,10-Methenyltetrahydrofolate + NADPH (R01220, EC 1.5.1.5). Catalysed by methylenetetrahydrofolate dehydrogenase (NADP+) / methenyltetrahydrofolate cyclohydrolase: folD (NOCYR_2369).
3. 5,10-Methenyltetrahydrofolate <=> 10-Formyltetrahydrofolate. 5,10-Methenyltetrahydrofolate + H2O <=> 10-Formyltetrahydrofolate + H+ (R01655, EC 3.5.4.9). Catalysed by methylenetetrahydrofolate dehydrogenase (NADP+) / methenyltetrahydrofolate cyclohydrolase: folD; methenyltetrahydrofolate cyclohydrolase: NOCYR_3394.
4. 10-Formyltetrahydrofolate <=> Tetrahydrofolate. Reaction R00943. No gene is listed for this step.

## Further reactions
5-Methyltetrahydrofolate <=> Tetrahydrofolate. 5-Methyltetrahydrofolate + L-Homocysteine <=> Tetrahydrofolate + L-Methionine (R00946, EC 2.1.1.13). Catalysed by 5-methyltetrahydrofolate--homocysteine methyltransferase: metH (NOCYR_3368).
Tetrahydrofolate <=> 5,10-Methylenetetrahydrofolate. [Protein]-S8-aminomethyldihydrolipoyllysine + Tetrahydrofolate <=> Dihydrolipoylprotein + 5,10-Methylenetetrahydrofolate + Ammonia (R04125, EC 2.1.2.10). Catalysed by glycine cleavage system T protein (aminomethyltransferase): gcvT (NOCYR_1810).
5,10-Methylenetetrahydrofolate <=> Dihydrofolate. dUMP + 5,10-Methylenetetrahydrofolate <=> Dihydrofolate + dTMP (R02101, EC 2.1.1.45). Catalysed by thymidylate synthase: thyA (NOCYR_4787).
Dihydrofolate <=> Tetrahydrofolate. Tetrahydrofolate + NAD+ <=> Dihydrofolate + NADH + H+ (R00936, EC 1.5.1.3). Catalysed by dihydrofolate reductase: dfrA (NOCYR_4788).
Dihydrofolate <=> Tetrahydrofolate. Tetrahydrofolate + NADP+ <=> Dihydrofolate + NADPH + H+ (R00939, EC 1.5.1.3). Catalysed by dihydrofolate reductase: dfrA.
5,10-Methylenetetrahydrofolate => 5-Methyltetrahydrofolate. 5-Methyltetrahydrofolate + NAD+ <=> 5,10-Methylenetetrahydrofolate + NADH + H+ (R07168, EC 1.5.1.54). Catalysed by methylenetetrahydrofolate reductase (NADH): metF (NOCYR_1855).
5,10-Methenyltetrahydrofolate => Folinic acid. Folinic acid <=> 5,10-Methenyltetrahydrofolate + H2O (R02300, EC 2.1.2.10). Catalysed by glycine cleavage system T protein (aminomethyltransferase): gcvT.
Folinic acid => 5,10-Methenyltetrahydrofolate. ATP + Folinic acid + H+ <=> ADP + Orthophosphate + 5,10-Methenyltetrahydrofolate (R02301, EC 6.3.3.2). Catalysed by 5-formyltetrahydrofolate cyclo-ligase: NOCYR_4730.
5,10-Methenyltetrahydrofolate => Tetrahydrofolate. 5'-Phosphoribosylglycinamide + 5,10-Methenyltetrahydrofolate + H2O <=> 5'-Phosphoribosyl-N-formylglycinamide + Tetrahydrofolate (R04326, EC 2.1.2.2). Catalysed by phosphoribosylglycinamide formyltransferase 1: purN (NOCYR_4757).
10-Formyltetrahydrofolate => Tetrahydrofolate. 10-Formyltetrahydrofolate + H2O <=> Formate + Tetrahydrofolate (R00944, EC 3.5.1.10). Catalysed by formyltetrahydrofolate deformylase: purU (NOCYR_5008).
10-Formyltetrahydrofolate => Tetrahydrofolate. L-Methionyl-tRNA + 10-Formyltetrahydrofolate <=> Tetrahydrofolate + N-Formylmethionyl-tRNA (R03940, EC 2.1.2.9). Catalysed by methionyl-tRNA formyltransferase: NOCYR_0791, fmt (NOCYR_3494).
10-Formyltetrahydrofolate <=> Tetrahydrofolate. 10-Formyltetrahydrofolate + 5'-Phosphoribosylglycinamide <=> Tetrahydrofolate + 5'-Phosphoribosyl-N-formylglycinamide (R04325, EC 2.1.2.2). Catalysed by phosphoribosylglycinamide formyltransferase 1: purN.
10-Formyltetrahydrofolate <=> Tetrahydrofolate. 10-Formyltetrahydrofolate + 1-(5'-Phosphoribosyl)-5-amino-4-imidazolecarboxamide <=> Tetrahydrofolate + 1-(5'-Phosphoribosyl)-5-formamido-4-imidazolecarboxamide (R04560, EC 2.1.2.3). Catalysed by phosphoribosylaminoimidazolecarboxamide formyltransferase / IMP cyclohydrolase: purH (NOCYR_4756).
Folate => Tetrahydrofolate. Tetrahydrofolate + 2 NAD+ <=> Folate + 2 NADH + 2 H+ (R00937, EC 1.5.1.3). Catalysed by dihydrofolate reductase: dfrA.
Folate => Tetrahydrofolate. Tetrahydrofolate + 2 NADP+ <=> Folate + 2 NADPH + 2 H+ (R00940, EC 1.5.1.3). Catalysed by dihydrofolate reductase: dfrA.
Folate <=> Dihydrofolate. Dihydrofolate + NAD+ <=> Folate + NADH + H+ (R02235, EC 1.5.1.3). Catalysed by dihydrofolate reductase: dfrA.
Folate <=> Dihydrofolate. Dihydrofolate + NADP+ <=> Folate + NADPH + H+ (R02236, EC 1.5.1.3). Catalysed by dihydrofolate reductase: dfrA.

Name of this pathway: One carbon pool by folate - Nocardia cyriacigeorgica
KEGG pathway ncy00670
Class: Metabolism > Metabolism of cofactors and vitamins

## Modules complete in this genome
Tetrahydrofolate biosynthesis, GTP => THF (M00126)
Methionine degradation (M00035)
Betaine biosynthesis, choline => betaine (M00555)
Glycine cleavage system (M00621)
